Myo-inositol biosynthesis in Crotalus horridus

Class: Polyol metabolism. Proteins placed by automatic annotation (unreviewed entries).

Sub-pathway: myo-inositol from D-glucose 6-phosphate
Step 2 of 2: inositol-phosphate phosphatase (EC 3.1.3.25); D-galactose 1-phosphate phosphatase (EC 3.1.3.94). Genes: T1DMR1
  a myo-inositol phosphate + H2O = myo-inositol + phosphate [RHEA:24056]
  glycerol 2-phosphate + H2O = glycerol + phosphate [RHEA:13105]
  1D-myo-inositol 5-phosphate + H2O = myo-inositol + phosphate [RHEA:44156]
  1D-myo-inositol 6-phosphate + H2O = myo-inositol + phosphate [RHEA:44160]
  1D-myo-inositol 1-phosphate + H2O = myo-inositol + phosphate [RHEA:27670]
  alpha-D-galactose 1-phosphate + H2O = D-galactose + phosphate [RHEA:29315]
  1D-myo-inositol 2-phosphate + H2O = myo-inositol + phosphate [RHEA:44152]
  adenosine 2'-phosphate + H2O = adenosine + phosphate [RHEA:37343]
  alpha-D-glucose 1-phosphate + H2O = D-glucose + phosphate [RHEA:19933]
  1D-myo-inositol 3-phosphate + H2O = myo-inositol + phosphate [RHEA:30739]
  1D-myo-inositol 4-phosphate + H2O = myo-inositol + phosphate [RHEA:30735]
  D-glucose 6-phosphate + H2O = D-glucose + phosphate [RHEA:16689]
  beta-D-fructose 1-phosphate + H2O = D-fructose + phosphate [RHEA:35603]
  scyllo-inositol 1-phosphate + H2O = scyllo-inositol + phosphate [RHEA:82131]
